Organism: Sus scrofa

Inferred computationally, by protein orthology, from the curated human pathway; names of forms and residue numbers follow that pathway's proteins.

Steps (the source gives no order):

Step 1. TRPA1 tetramer transports Ca2+ from extracellular region to cytosol
Ca2+ [extracellular region] → Ca2+ [cytosol]
Catalysed by: TRPA1 tetramer [plasma membrane], voltage-gated calcium channel activity
Positive regulators: p-S-RIPK1:p-S199,227-RIPK3:p-T357,S358-MLKL oligomer [cytosol]
Where:
  TRPA1 tetramer = complex of 4 TRPA1
  p-S-RIPK1:p-S199,227-RIPK3:p-T357,S358-MLKL oligomer = complex of p-S-RIPK1:p-S199,227-RIPK3 oligomer, p-T357,S358-MLKL oligomer
PMID: 25389312, 18279313, 20716668, 20025796, 25855297

Step 2. TRPA1 tetramer binds TRPA1 antagonists
TRPA1 tetramer [plasma membrane] + TRPA1 antagonists [extracellular region] → TRPA1 tetramer:TRPA1 antagonists [plasma membrane]
Where:
  TRPA1 antagonists = any of metamizole, phenazone, propyphenazone
  metamizole = metamizole [Guide to Pharmacology:10608]
  phenazone = phenazone [PubChem Compound:2206]
  propyphenazone = propyphenazone [PubChem Compound:3778]
  TRPA1 tetramer:TRPA1 antagonists = complex of TRPA1 tetramer, TRPA1 antagonists
PMID: 25765567

Step 3. TRPV1 binds TRPV1 blockers
TRPV1 blockers [extracellular region] + TRPV1 [plasma membrane] → TRPV1:TRPV1 blockers [plasma membrane]
Where:
  TRPV1 blockers = any of capsazepine, ruthenium red
  capsazepine = capsazepine [Guide to Pharmacology:2461]
  ruthenium red = ruthenium red [Guide to Pharmacology:2432]
  TRPV1:TRPV1 blockers = complex of TRPV1 blockers, TRPV1
PMID: 11226139, 15579007, 1422598, 11301059

Step 4. TRPV1 binds TRPV1 agonists
TRPV1 [plasma membrane] + TRPV1 agonists [extracellular region] → TRPV1:TRPV1 agonists [plasma membrane]
Where:
  TRPV1 agonists = any of capsaicin, zucapsaicin, olvanil, resiniferatoxin
  capsaicin = capsaicin [Guide to Pharmacology:2486]
  zucapsaicin = zucapsaicin [Guide to Pharmacology:11576]
  olvanil = olvanil [Guide to Pharmacology:2488]
  resiniferatoxin = resiniferatoxin [Guide to Pharmacology:2491]
  TRPV1:TRPV1 agonists = complex of TRPV1, TRPV1 agonists
PMID: 23023032, 11050376, 32707790, 11301059

Step 5. TRPM4,5 transport extracellular Na+ to cytosol
Na+ [extracellular region] → Na+ [cytosol]
Catalysed by: TRPM4,5 [plasma membrane], sodium channel activity
Where:
  TRPM4,5 = any of TRPM4, TRPM5
PMID: 12015988, 14634208

Step 6. TRPs transport extracellular Ca2+ to cytosol
Ca2+ [extracellular region] → Ca2+ [cytosol]
Catalysed by: TRPs [plasma membrane], calcium channel activity
Positive regulators: p-S-RIPK1:p-S199,227-RIPK3:p-T357,S358-MLKL oligomer [cytosol]
Where:
  TRPs = any of MCOLN1, MCOLN2, MCOLN3, TRPA1, TRPC1, TRPC3(1-848), TRPC4, TRPC4AP, TRPC5, TRPC6, TRPC7, TRPM1, TRPM2, TRPM3, TRPM6, TRPM7, TRPM8, TRPV1, TRPV2, TRPV3, TRPV4, TRPV5
PMID: 20716668, 20025796

Step 7. TRPV1 transports Ca2+ from extracellular region to cytosol
Ca2+ [extracellular region] → Ca2+ [cytosol]
Catalysed by: TRPV1 [plasma membrane], voltage-gated calcium channel activity
Positive regulators: p-S-RIPK1:p-S199,227-RIPK3:p-T357,S358-MLKL oligomer [cytosol]
PMID: 20716668, 11050376, 11243859, 20025796

Genes (24): MCOLN1, MCOLN2, MCOLN3, TRPA1, TRPC1, TRPC3, TRPC4, TRPC4AP, TRPC5, TRPC6, TRPC7, TRPM1, TRPM2, TRPM3, TRPM4, TRPM5, TRPM6, TRPM7, TRPM8, TRPV1, TRPV2, TRPV3, TRPV4, TRPV5

Pathway: TRP channels
Reactome R-SSC-3295583; GO: calcium ion transmembrane transport (GO:0070588)

Parent pathway: Stimuli-sensing channels

PMID: 20127491, 20716668, 20347603, 20025796